One subsystem of Gut microbiome atlas model msp_0267, a genome-scale metabolic model of unclassified Bacteroides (metagenomic species pangenome msp_0267): 3 reactions.
The model file names no subsystems; reactions are grouped by the subsystem or pathway that their identifiers have in BiGG, VMH, KEGG or MetaCyc, so a group may be only a fragment of its pathway.

1. retinol: NADP+ oxidoreductase, EC 1.1.1.-, 1.1.1.300
   NADPH + H+ + Retinal => NADP + Retinol  (cytosol)

2. 11-cis-retinol: NADP+ oxidoreductase, EC 1.1.1.-
   NADPH + H+ + 11-cis-Retinal => NADP + 11-cis-Retinol  (cytosol)

3. rxn11894, EC 1.1.1.-
   NADP + 9-cis-Retinol <=> NADPH + H+ + 9-cis-Retinal  (cytosol)

Subsystem: Retinol metabolism